Organism: Homo sapiens

Components:
- PIK3R6 (Phosphoinositide 3-kinase regulatory subunit 6, UniProt Q5UE93)
- ASRGL1 (Isoaspartyl peptidase/L-asparaginase, UniProt Q7L266)

hu.MAP: huMAP3_00396.1
Evidence: machine learning method evidence used in automatic assertion (ECO:0008004)

Complex: Predicted complex ASRGL1-PIK3R6
Complex Portal accession: CPX-23617